Pathway: Fatty acid biosynthesis - Thermococcus barossii
KEGG pathway tbs00061
Organism: Thermococcus barossii (Prokaryotes > Archaea > Methanobacteriota > Thermococcus)
The steps and any description are KEGG's general ones. This genome's genes are matched to them by orthology.
Class: Metabolism > Lipid metabolism

## Reactions
* Acetoacetyl-[acp] <=> (3R)-3-Hydroxybutanoyl-[acyl-carrier protein]. (3R)-3-Hydroxybutanoyl-[acyl-carrier protein] + NADP+ <=> Acetoacetyl-[acp] + NADPH + H+ (R04533, EC 1.1.1.100). Catalysed by 3-oxoacyl-[acyl-carrier protein] reductase: A3L01_04275, A3L01_03065.
* 3-Oxohexanoyl-[acp] <=> (3R)-3-Hydroxyhexanoyl-[acyl-carrier protein]. (3R)-3-Hydroxyhexanoyl-[acyl-carrier protein] + NADP+ <=> 3-Oxohexanoyl-[acp] + NADPH + H+ (R04953, EC 1.1.1.100). Catalysed by 3-oxoacyl-[acyl-carrier protein] reductase: A3L01_04275, A3L01_03065.
* 3-Oxooctanoyl-[acp] <=> (3R)-3-Hydroxyoctanoyl-[acyl-carrier protein]. (3R)-3-Hydroxyoctanoyl-[acyl-carrier protein] + NADP+ <=> 3-Oxooctanoyl-[acp] + NADPH + H+ (R04536, EC 1.1.1.100). Catalysed by 3-oxoacyl-[acyl-carrier protein] reductase: A3L01_04275, A3L01_03065.
* 3-Oxodecanoyl-[acp] <=> (3R)-3-Hydroxydecanoyl-[acyl-carrier protein]. (3R)-3-Hydroxydecanoyl-[acyl-carrier protein] + NADP+ <=> 3-Oxodecanoyl-[acp] + NADPH (R04534, EC 1.1.1.100). Catalysed by 3-oxoacyl-[acyl-carrier protein] reductase: A3L01_04275, A3L01_03065.
* 3-Oxododecanoyl-[acp] <=> (3R)-3-Hydroxydodecanoyl-[acyl-carrier protein]. (3R)-3-Hydroxydodecanoyl-[acyl-carrier protein] + NADP+ <=> 3-Oxododecanoyl-[acp] + NADPH + H+ (R04964, EC 1.1.1.100). Catalysed by 3-oxoacyl-[acyl-carrier protein] reductase: A3L01_04275, A3L01_03065.
* 3-Oxotetradecanoyl-[acp] <=> (3R)-3-Hydroxytetradecanoyl-[acyl-carrier protein]. (3R)-3-Hydroxytetradecanoyl-[acyl-carrier protein] + NADP+ <=> 3-Oxotetradecanoyl-[acp] + NADPH + H+ (R04566, EC 1.1.1.100). Catalysed by 3-oxoacyl-[acyl-carrier protein] reductase: A3L01_04275, A3L01_03065.
* 3-Oxohexadecanoyl-[acp] <=> (3R)-3-Hydroxypalmitoyl-[acyl-carrier protein]. (3R)-3-Hydroxypalmitoyl-[acyl-carrier protein] + NADP+ <=> 3-Oxohexadecanoyl-[acp] + NADPH + H+ (R04543, EC 1.1.1.100). Catalysed by 3-oxoacyl-[acyl-carrier protein] reductase: A3L01_04275, A3L01_03065.
* 3-Oxoacyl-[acyl-carrier protein] <=> (3R)-3-Hydroxyacyl-[acyl-carrier protein]. (3R)-3-Hydroxyacyl-[acyl-carrier protein] + NADP+ <=> 3-Oxoacyl-[acyl-carrier protein] + NADPH + H+ (R02767, EC 1.1.1.100). Catalysed by 3-oxoacyl-[acyl-carrier protein] reductase: A3L01_04275, A3L01_03065.
* 3-Oxostearoyl-[acp] <=> (3R)-3-Hydroxyoctadecanoyl-[acyl-carrier protein]. 3-Oxostearoyl-[acp] + NADPH + H+ <=> (3R)-3-Hydroxyoctadecanoyl-[acyl-carrier protein] + NADP+ (R07763, EC 1.1.1.100). Catalysed by 3-oxoacyl-[acyl-carrier protein] reductase: A3L01_04275, A3L01_03065.

## Compounds on the reference map, across all species
Acetyl-CoA; Malonyl-CoA; Palmitoyl-CoA; Acyl-[acyl-carrier protein]; Acyl-carrier protein; Hexadecanoic acid; Malonate; Long-chain fatty acid; 3-Oxoacyl-[acyl-carrier protein]; trans-2,3-Dehydroacyl-[acyl-carrier protein]; (9Z)-Octadecenoic acid; Oleoyl-[acyl-carrier protein]; Malonyl-[acyl-carrier protein]; (3R)-3-Hydroxyacyl-[acyl-carrier protein]; Octadecanoic acid; Decanoic acid; Dodecanoic acid; Long-chain acyl-CoA; Acetyl-[acyl-carrier protein]; Octadecanoyl-[acyl-carrier protein]; cis-Dec-3-enoyl-[acp]; But-2-enoyl-[acyl-carrier protein]; (3R)-3-Hydroxybutanoyl-[acyl-carrier protein]; (3R)-3-Hydroxydecanoyl-[acyl-carrier protein]; (3R)-3-Hydroxyoctanoyl-[acyl-carrier protein]; (3R)-3-Hydroxypalmitoyl-[acyl-carrier protein]; (3R)-3-Hydroxytetradecanoyl-[acyl-carrier protein]; Dodecanoyl-[acyl-carrier protein]; Acetoacetyl-[acp]; Butyryl-[acp]; 3-Oxohexanoyl-[acp]; (3R)-3-Hydroxyhexanoyl-[acyl-carrier protein]; trans-Hex-2-enoyl-[acp]; Hexanoyl-[acp]; 3-Oxooctanoyl-[acp]; trans-Oct-2-enoyl-[acp]; Octanoyl-[acp]; 3-Oxodecanoyl-[acp]; trans-Dec-2-enoyl-[acp]; Decanoyl-[acp]; 3-Oxododecanoyl-[acp]; (3R)-3-Hydroxydodecanoyl-[acyl-carrier protein]; trans-Dodec-2-enoyl-[acp]; 3-Oxotetradecanoyl-[acp]; trans-Tetradec-2-enoyl-[acp]; Tetradecanoyl-[acp]; 3-Oxohexadecanoyl-[acp]; trans-Hexadec-2-enoyl-[acp]; Hexadecanoyl-[acp]; Octanoic acid; Tetradecanoic acid; (9Z)-Hexadecenoic acid; 3-Oxostearoyl-[acp]; (3R)-3-Hydroxyoctadecanoyl-[acyl-carrier protein]; (2E)-Octadecenoyl-[acp]; Hexadecenoyl-[acyl-carrier protein]; Long-chain acyl-[acyl-carrier protein]; n-7 Unsaturated acyl-[acyl-carrier protein]

## Related pathways
* Citrate cycle (TCA cycle); Fatty acid degradation; beta-Alanine metabolism; Glycerolipid metabolism; Glycerophospholipid metabolism; Pyruvate metabolism; Lipoic acid metabolism
